Organism: Desulfocapsa sulfexigens DSM 10523. Proteins placed by automatic annotation (unreviewed entries).

Member: demethylmenaquinone methyltransferase (EC 2.1.1.163). Genes: menG (UWK_03546, M1PUQ9)
  a 2-demethylmenaquinol + S-adenosyl-L-methionine = a menaquinol + S-adenosyl-L-homocysteine + H(+) [RHEA:42640]

Pathway: ubiquinone biosynthesis (cofactor biosynthesis) in Desulfocapsa sulfexigens DSM 10523.
